Clusters of the STRING functional association network
Organism: Auxenochlorella protothecoides

Mixed, incl. Zn_pept, and Protein of unknown function (DUF2838): F751_6397, F751_3457, F751_3891, F751_3783, F751_1768, F751_4170, F751_6199, F751_2680, F751_2113, F751_4456, F751_4612, F751_4613, F751_5929, F751_0961, F751_5348, F751_1624
Mixed, incl. Zn_pept, and Protein of unknown function (DUF2838): F751_6397, F751_3457, F751_3783, F751_1768, F751_4170, F751_6199, F751_2680, F751_4456, F751_5929, F751_0961, F751_5348
Zn_pept, and Tubulin-tyrosine ligase family: F751_3457, F751_1768, F751_2680, F751_4456, F751_5929, F751_0961
Protein of unknown function (DUF2838), and CRAL/TRIO, N-terminal domain: F751_6397, F751_3783, F751_4170, F751_6199, F751_5348
Regulation of translational initiation, and Eukaryotic cytochrome b561: F751_3891, F751_2113, F751_4612, F751_4613, F751_1624
TMEM14 family, and Peptidyl-tRNA hydrolase PTH2: F751_5055, F751_0501, F751_4909, F751_4934, F751_5206
Phosphorylation of the APC/C, and Cyclin: F751_0047, F751_3344, F751_2266, F751_2520, F751_2579, F751_4839, F751_2681, F751_3839, F751_5324, F751_3581, F751_6310, F751_1651
Magnesium transporter MRS2-like: F751_0428, F751_6218, F751_1567, F751_4310, F751_5462
Mixed, incl. UAA transporter family, and Voltage-dependent anion channel: F751_0029, F751_3035, F751_6181, F751_4853, F751_2670, F751_1557
Phosphorylation of the APC/C: F751_0047, F751_3344, F751_2520, F751_2579, F751_2681, F751_3839, F751_6310
Arachidonate production from DAG, and Mitochondrial fission: F751_0927, F751_4025, F751_3998, F751_3999, F751_4926
Mixed, incl. Cyclin binding, and Cyclin A/B-like: F751_6405, F751_5832, F751_1799, F751_2214, F751_4573, F751_5724
Kinetochore, and Spindle microtubule: F751_0088, F751_2940, F751_1029, F751_0944, F751_6805, F751_1252, F751_1255, F751_4028, F751_3791, F751_2006, F751_0553, F751_4896, F751_0745, F751_5700, F751_2778, F751_5359, F751_5760
Kinetochore, and Spindle elongation: F751_0088, F751_2940, F751_1029, F751_0944, F751_6805, F751_1252, F751_4028, F751_0553, F751_4896, F751_0745, F751_5700, F751_5760
Spindle checkpoint signaling, and Spindle elongation: F751_0088, F751_2940, F751_1029, F751_1252, F751_5700, F751_5760
Kinesin-like protein, and Microtubule plus-end binding: F751_0159, F751_5522, F751_3376, F751_1028, F751_0937, F751_1378, F751_1524, F751_5961, F751_5962, F751_0523, F751_2457, F751_6282, F751_2124, F751_0732, F751_4524, F751_1547, F751_0970
Kinesin-like protein: F751_0159, F751_5522, F751_1028, F751_1524, F751_0523, F751_2457, F751_2124, F751_0732, F751_4524, F751_0970
Kinesin-like protein: F751_5522, F751_0523, F751_2124, F751_4524, F751_0970
Microtubule plus-end binding: F751_3376, F751_1378, F751_5961, F751_5962, F751_1547
Mixed, incl. Kinesin complex, and DIL domain: F751_5123, F751_2279, F751_3024, F751_2122, F751_2123, F751_0730, F751_4592, F751_0257, F751_1198, F751_4151, F751_5647, F751_6299
Kinesin complex, and DIL domain: F751_3024, F751_0730, F751_4592, F751_0257, F751_5647
Mixed, incl. Ubiquitin specific protease, conserved site, and Protein tyrosine/serine/threonine phosphatase activity: F751_3386, F751_1113, F751_4387, F751_0239, F751_5126, F751_2282, F751_0486, F751_0612, F751_3666, F751_4880, F751_2660, F751_2206, F751_5650, F751_5673, F751_2775, F751_5951, F751_1552, F751_3870, F751_3537
Mixed, incl. Ubiquitin specific protease, conserved site, and Peptidase C65 Otubain: F751_1113, F751_4387, F751_5126, F751_0486, F751_2660, F751_5650, F751_5673, F751_2775, F751_5951, F751_1552, F751_3870, F751_3537
Ubiquitin specific protease, conserved site, and PhoD-like superfamily: F751_4387, F751_0486, F751_2660, F751_5673, F751_5951, F751_3537
Mixed, incl. AT-rich interactive domain-containing protein 3, and FHA domain: F751_0239, F751_2282, F751_0612, F751_4880, F751_2206
Insertion of tail-anchored proteins into the endoplasmic reticulum membrane, and Vacuolar protein processing: F751_3380, F751_0941, F751_6293, F751_5406, F751_5448, F751_3830
PKMTs methylate histone lysines, and Structural constituent of chromatin: F751_0178, F751_0181, F751_0082, F751_0083, F751_0084, F751_0183, F751_4276, F751_0446, F751_2927, F751_2937, F751_5577, F751_6404, F751_0819, F751_3396, F751_3408, F751_0920, F751_5848, F751_6834, F751_6861, F751_1351, F751_3143, F751_2257, F751_1805, F751_6159, F751_6160, F751_3968, F751_6033, F751_5974, F751_1765, F751_2432, F751_2488, F751_2539, F751_4640, F751_4720, F751_4810, F751_2694, F751_2125, F751_2187, F751_6628, F751_0740, F751_4959, F751_1284, F751_1236, F751_1237, F751_4140, F751_5624, F751_5651, F751_5454, F751_0685, F751_5205, F751_7001, F751_7005, F751_0268, F751_0802, F751_3497, F751_3533, F751_3582, F751_3714
PKMTs methylate histone lysines, and Structural constituent of chromatin: F751_0178, F751_0181, F751_0082, F751_0083, F751_0084, F751_0183, F751_0446, F751_2937, F751_5577, F751_0819, F751_3396, F751_3408, F751_5848, F751_6834, F751_6861, F751_1351, F751_3143, F751_2257, F751_1805, F751_6159, F751_6160, F751_3968, F751_5974, F751_1765, F751_2432, F751_2488, F751_2539, F751_4640, F751_4810, F751_2125, F751_2187, F751_6628, F751_4959, F751_1284, F751_1236, F751_1237, F751_4140, F751_5624, F751_5651, F751_5454, F751_0685, F751_5205, F751_7005, F751_0268, F751_0802, F751_3497
PKMTs methylate histone lysines, and Structural constituent of chromatin: F751_0178, F751_0181, F751_0082, F751_0083, F751_0084, F751_0183, F751_0446, F751_2937, F751_5577, F751_0819, F751_3396, F751_3408, F751_6834, F751_6861, F751_1351, F751_3143, F751_2257, F751_1805, F751_6159, F751_6160, F751_3968, F751_5974, F751_1765, F751_2432, F751_2488, F751_2539, F751_4640, F751_4810, F751_2125, F751_2187, F751_6628, F751_4959, F751_1284, F751_1237, F751_4140, F751_5651, F751_0685, F751_5205, F751_7005, F751_0802, F751_3497
Structural constituent of chromatin, and PKMTs methylate histone lysines: F751_0178, F751_0181, F751_0082, F751_0083, F751_0084, F751_0183, F751_2937, F751_5577, F751_0819, F751_3396, F751_3408, F751_6834, F751_6861, F751_1351, F751_3143, F751_2257, F751_6159, F751_6160, F751_3968, F751_5974, F751_1765, F751_2432, F751_2488, F751_4640, F751_4810, F751_2125, F751_6628, F751_4959, F751_1284, F751_1237, F751_4140, F751_5651, F751_0685, F751_5205, F751_7005, F751_0802
Structural constituent of chromatin, and Set1C/COMPASS complex: F751_0178, F751_0181, F751_0082, F751_0083, F751_0084, F751_0183, F751_5577, F751_3396, F751_3408, F751_6834, F751_3143, F751_6159, F751_6160, F751_5974, F751_1765, F751_2432, F751_2488, F751_4640, F751_4810, F751_2125, F751_4959, F751_1284, F751_4140, F751_5651, F751_0685, F751_5205, F751_0802
Structural constituent of chromatin, and Set1C/COMPASS complex: F751_0178, F751_0181, F751_0082, F751_0083, F751_0084, F751_0183, F751_5577, F751_3396, F751_3408, F751_6834, F751_3143, F751_6159, F751_5974, F751_1765, F751_2432, F751_2488, F751_4810, F751_4959, F751_4140, F751_5651, F751_0685, F751_0802
Structural constituent of chromatin: F751_0181, F751_0082, F751_0083, F751_0084, F751_0183, F751_5577, F751_6159, F751_1765, F751_2432, F751_2488, F751_4810, F751_4959, F751_4140, F751_0685, F751_0802
Structural constituent of chromatin: F751_0181, F751_0082, F751_0083, F751_0183, F751_6159, F751_2432, F751_4810, F751_4959, F751_0685, F751_0802
Nucleosome core: F751_0181, F751_0082, F751_4959, F751_0685, F751_0802
Nucleosome core: F751_0084, F751_5577, F751_1765, F751_2488, F751_4140
Set1C/COMPASS complex, and SAND-like domain superfamily: F751_3396, F751_3408, F751_6834, F751_3143, F751_5651
Transcriptional Regulation by E2F6, and Histone H3-K27 methylation: F751_2937, F751_0819, F751_6861, F751_2257, F751_3968
Mixed, incl. NAD-dependent protein deacetylase activity, and Calmodulin binding protein-like N-terminal domain: F751_6404, F751_4720, F751_2694, F751_0740, F751_7001, F751_3582, F751_3714
Histone deacetylation, and Zinc finger, PHD-type, conserved site: F751_4212, F751_3314, F751_0936, F751_3729, F751_3939, F751_3973, F751_0487, F751_0576, F751_1435, F751_4163, F751_1184, F751_5608, F751_0972, F751_5706, F751_3715, F751_3716, F751_3266, F751_4007
